EMBL GEMs Ehrlichia chaffeensis str Arkansas: Folate Metabolism
Organism: Ehrlichia chaffeensis str Arkansas
11 reactions and 5 genes.
The model file names no subsystems; reactions are grouped by the subsystem or pathway that their identifiers have in BiGG, VMH, KEGG or MetaCyc, so a group may be only a fragment of its pathway.

reaction | equation | compartment | EC | gene rule | PMID
AKP1: Alkaline phosphatase  Dihydroneopterin | 2-Amino-4-hydroxy-6-(erythro-1,2,3-trihydroxypropyl)dihydropteridine triphosphate + 3 H2O => Dihydroneopterin + 2 H+ + 3 Phosphate | cytosol | 3.1.3.1 | - | -
FTHFLi: Formate-tetrahydrofolate ligase | ATP + Formate + 5,6,7,8-Tetrahydrofolate => 10-Formyltetrahydrofolate + ADP + Phosphate | cytosol | 6.3.4.3 | WP_011452535.1 | -
MTHFC: Methenyltetrahydrofolate cyclohydrolase | H2O + 5,10-Methenyltetrahydrofolate <=> 10-Formyltetrahydrofolate + H+ | cytosol | 3.5.4.9 | WP_011452535.1 | -
GCALDD: Glycolaldehyde dehydrogenase | Glycolaldehyde + H2O + NAD+ => Glycolate + 2 H+ + NADH | cytosol | 1.2.1.21 | - | -
HPPK: 2-amino-4-hydroxy-6-hydroxymethyldihydropteridine diphosphokinase | ATP + 2 Amino 4 hydroxy 6 hydroxymethyl 7 8 dihydropteridine => AMP + H+ + 2 Amino 4 hydroxy 6 hydroxymethyl 7 8 dihydropteridine diphosphate | cytosol | - | WP_006009947.1 | -
FOLD3: Dihydropteroate synthase | 4-Aminobenzoate + 2 Amino 4 hydroxy 6 hydroxymethyl 7 8 dihydropteridine diphosphate => Dihydropteroate + Diphosphate | cytosol | 2.5.1.15 | WP_006009976.1 | -
MTHFD: Methylenetetrahydrofolate dehydrogenase (NADP) | 5,10-Methylenetetrahydrofolate + NADP+ <=> 5,10-Methenyltetrahydrofolate + NADPH | cytosol | 1.5.1.5 | WP_011452535.1 | -
THFAT: Tetrahydrofolate aminomethyltransferase | H2O + 5,10-Methenyltetrahydrofolate => 5-Formyltetrahydrofolate + H+ | cytosol | 2.1.2.10 | WP_006011337.1 | -
FOMETRi: Aminomethyltransferase | 5-Formyltetrahydrofolate + H+ => H2O + 5,10-Methenyltetrahydrofolate | cytosol | 2.1.2.10 | WP_052281503.1 | -
FTHFCL: 5 formethyltetrahydrofolate cyclo ligase | 5-Formyltetrahydrofolate + ATP => ADP + 5,10-Methenyltetrahydrofolate + Phosphate | cytosol | 6.3.3.2 | WP_052281503.1 | -
MTHFR2_1: 5,10-methylenetetrahydrofolate reductase (NADH) | H+ + 5,10-Methylenetetrahydrofolate + NADH => 5-Methyltetrahydrofolate + NAD+ | cytosol | 1.5.1.20 | - | -

Genes: WP_006009976.1, WP_052281503.1, WP_011452535.1, WP_006009947.1, WP_006011337.1